EMBL GEMs Mycoplasma alligatoris A21JP2: Nucleotide Salvage Pathway
Organism: Mycoplasma alligatoris A21JP2
48 reactions and 18 genes.
The model file names no subsystems; reactions are grouped by the subsystem or pathway that their identifiers have in BiGG, VMH, KEGG or MetaCyc, so a group may be only a fragment of its pathway.

1. Adenylate kinase (ADK1), EC 2.7.4.3
   AMP + ATP <=> 2 ADP  (cytosol)
   Genes: WP_005683955.1

2. Cytidylate kinase (CMP) (CYTK1), EC 2.7.4.25
   ATP + CMP <=> ADP + CDP  (cytosol)
   Genes: WP_005683415.1

3. Ribonucleoside-diphosphate reductase (CDP) (RNDR3), EC 1.17.4.1
   CDP + Reduced thioredoxin => DCDP + H2O + Oxidized thioredoxin  (cytosol)
   Genes: WP_005683326.1 or (WP_005683729.1 and WP_005683984.1)

4. Cytidylate kinase (dCMP) (CYTK2), EC 2.7.4.25
   ATP + DCMP <=> ADP + DCDP  (cytosol)
   Genes: WP_005683415.1

5. Nucleoside-diphosphate kinase (ATP:dCDP) (NDPK7), EC 2.7.4.6
   ATP + DCDP <=> ADP + DCTP  (cytosol)

6. Deoxyadenylate kinase (DADK), EC 2.7.4.3
   ATP + DAMP <=> ADP + DADP  (cytosol)
   Genes: WP_005683955.1

7. Deoxyguanylate kinase (dGMP:ATP) (DGK1), EC 2.7.4.8
   ATP + DGMP <=> ADP + DGDP  (cytosol)
   Genes: WP_040545675.1

8. Nucleoside-diphosphate kinase (ATP:dGDP) (NDPK5), EC 2.7.4.6
   ATP + DGDP <=> ADP + DGTP  (cytosol)

9. Nucleoside triphosphate tripolyhydrolase (NTPTP1), EC 3.1.5.1
   DGTP + H2O => Deoxyguanosine + Inorganic triphosphate  (cytosol)

10. Hypoxanthine phosphoribosyltransferase (Hypoxanthine) (HXPRT), EC 2.4.2.8
   Hypoxanthine + 5-Phospho-alpha-D-ribose 1-diphosphate => IMP + Diphosphate  (cytosol)
   Genes: WP_005683948.1

11. Nucleoside-diphosphate kinase (ATP:GDP) (NDPK1), EC 2.7.4.6
   ATP + GDP <=> ADP + GTP  (cytosol)

12. Nicotinate-nucleotide adenylyltransferase (NNATr), EC 2.7.7.18
   ATP + H+ + Nicotinate D-ribonucleotide <=> Deamino-NAD+ + Diphosphate  (cytosol)
   Genes: WP_005683130.1

13. 5'-nucleotidase (XMP) (NTD10), EC 3.1.3.5
   H2O + Xanthosine 5'-phosphate => Phosphate + Xanthosine  (cytosol)
   Genes: WP_005683740.1

14. 5'-nucleotidase (dCMP) (NTD3), EC 3.1.3.89
   DCMP + H2O => Deoxycytidine + Phosphate  (cytosol)
   Genes: WP_005683740.1

15. Deoxycytidine deaminase (DCYTD), EC 3.5.4.5
   Deoxycytidine + H+ + H2O => Deoxyuridine + Ammonium  (cytosol)

16. Deoxyuridine kinase (ATP:Deoxyuridine) (DURIK1), EC 2.7.1.21
   ATP + Deoxyuridine => ADP + DUMP + H+  (cytosol)
   Genes: WP_005683617.1

17. 5'-nucleotidase (dUMP) (NTD1), EC 3.1.3.89
   DUMP + H2O => Deoxyuridine + Phosphate  (cytosol)
   Genes: WP_005683740.1

18. Deoxyuridine phosphorylase (DURIPP), EC 2.4.2.4
   Deoxyuridine + Phosphate <=> 2-Deoxy-D-ribose 1-phosphate + Uracil  (cytosol)
   Genes: WP_005683166.1

19. Purine-nucleoside phosphorylase (Deoxyadenosine) (PUNP2), EC 2.4.2.1
   Deoxyadenosine + Phosphate <=> 2-Deoxy-D-ribose 1-phosphate + Adenine  (cytosol)

20. Thymidine phosphorylase (TMDPP), EC 2.4.2.4
   Phosphate + Thymidine <=> 2-Deoxy-D-ribose 1-phosphate + Thymine  (cytosol)
   Genes: WP_005683166.1

21. Adenine phosphoribosyltransferase (ADPT), EC 2.4.2.8
   Adenine + 5-Phospho-alpha-D-ribose 1-diphosphate => AMP + Diphosphate  (cytosol)
   Genes: WP_005683809.1

22. Pyrimidine-nucleoside phosphorylase (uracil) (PYNP2r), EC 2.4.2.3
   Phosphate + Uridine <=> Alpha-D-Ribose 1-phosphate + Uracil  (cytosol)
   Genes: WP_005683166.1

23. Purine-nucleoside phosphorylase (Guanosine) (PUNP3), EC 2.4.2.15
   Guanosine + Phosphate <=> Guanine + Alpha-D-Ribose 1-phosphate  (cytosol)

24. Guanine phosphoribosyltransferase (GUAPRT), EC 2.4.2.8
   Guanine + 5-Phospho-alpha-D-ribose 1-diphosphate => GMP + Diphosphate  (cytosol)
   Genes: WP_005683809.1 or WP_005683948.1

25. Guanylate kinase (GMP:ATP) (GK1), EC 2.7.4.8
   ATP + GMP <=> ADP + GDP  (cytosol)
   Genes: WP_040545675.1

26. 5'-nucleotidase (GMP) (NTD9), EC 3.1.3.5
   GMP + H2O => Guanosine + Phosphate  (cytosol)
   Genes: WP_005683740.1

27. Guanosine kinase (GSNK), EC 2.7.1.73
   ATP + Guanosine => ADP + GMP + H+  (cytosol)

28. Uracil phosphoribosyltransferase (UPPRT), EC 2.4.2.9
   5-Phospho-alpha-D-ribose 1-diphosphate + Uracil => Diphosphate + UMP  (cytosol)
   Genes: WP_005683945.1

29. 5'-nucleotidase (UMP) (NTD2), EC 3.1.3.5
   H2O + UMP => Phosphate + Uridine  (cytosol)
   Genes: WP_005683740.1

30. UMP kinase (UMPK), EC 2.7.4.4
   ATP + UMP <=> ADP + UDP  (cytosol)
   Genes: WP_005683410.1 or WP_005683415.1

31. Thymidylate synthase (TMDS), EC 2.1.1.45
   DUMP + 5,10-Methylenetetrahydrofolate => 7,8-Dihydrofolate + DTMP  (cytosol)
   Genes: WP_005683998.1

32. DTMP kinase (DTMPK), EC 2.7.4.9
   ATP + DTMP <=> ADP + DTDP  (cytosol)
   Genes: WP_005683968.1

33. Nucleoside-diphosphate kinase (ATP:dTDP) (NDPK4), EC 2.7.4.6
   ATP + DTDP <=> ADP + DTTP  (cytosol)

34. 5'-nucleotidase (dTMP) (NTD5), EC 3.1.3.89
   DTMP + H2O => Phosphate + Thymidine  (cytosol)
   Genes: WP_005683740.1

35. Thymidine kinase (ATP:thymidine) (TMDK1), EC 2.7.1.21
   ATP + Thymidine => ADP + DTMP + H+  (cytosol)
   Genes: WP_005683617.1

36. Uridylate kinase (dUMP) (URIDK2r), EC 2.7.4.9
   ATP + DUMP <=> ADP + DUDP  (cytosol)
   Genes: WP_005683410.1 or WP_005683415.1 or WP_005683968.1

37. 5'-nucleotidase (CMP) (NTD4), EC 3.1.3.91
   CMP + H2O => Cytidine + Phosphate  (cytosol)
   Genes: WP_005683740.1

38. Cytidine deaminase (CYTD), EC 3.5.4.5
   Cytidine + H+ + H2O => Ammonium + Uridine  (cytosol)
   Genes: WP_005683364.1

39. 5'-nucleotidase (dAMP) (NTD6), EC 3.1.3.89
   DAMP + H2O => Deoxyadenosine + Phosphate  (cytosol)
   Genes: WP_005683740.1

40. 5'-nucleotidase (AMP) (NTD7), EC 3.1.3.5
   AMP + H2O => Adenosine + Phosphate  (cytosol)
   Genes: WP_005683740.1

41. 5'-nucleotidase (dGMP) (NTD8), EC 3.1.3.89
   DGMP + H2O => Deoxyguanosine + Phosphate  (cytosol)
   Genes: WP_005683740.1

42. Nucleoside-triphosphatase (ITP) (NTP10), EC 3.6.1.5
   H2O + ITP => H+ + IDP + Phosphate  (cytosol)
   Genes: WP_005684028.1

43. Nucleoside-triphosphatase (GTP) (NTP3), EC 3.6.5.6
   GTP + H2O => GDP + H+ + Phosphate  (cytosol)
   Genes: WP_005684028.1

44. Nucleoside-triphosphatase (CTP) (NTP5), EC 3.6.1.5
   CTP + H2O => CDP + H+ + Phosphate  (cytosol)
   Genes: WP_005684028.1

45. Pyruvate kinase(2) (PYK2), EC 2.7.1.40
   H+ + Phosphoenolpyruvate + UDP => Pyruvate + UTP  (cytosol)

46. Ribonucleoside-diphosphate reductase (ADP) (RNDR1), EC 1.17.4.1
   ADP + Reduced thioredoxin => DADP + H2O + Oxidized thioredoxin  (cytosol)
   Genes: WP_005683326.1

47. Ribonucleoside-diphosphate reductase (GDP) (RNDR2), EC 1.17.4.1
   GDP + Reduced thioredoxin => DGDP + H2O + Oxidized thioredoxin  (cytosol)
   Genes: WP_005683326.1 or (WP_005683729.1 and WP_005683984.1)

48. Ribonucleoside-diphosphate reductase (UDP) (RNDR4), EC 1.17.4.1
   Reduced thioredoxin + UDP => DUDP + H2O + Oxidized thioredoxin  (cytosol)
   Genes: WP_005683326.1